Glycerol degradation via glycerol kinase pathway in Pseudohongiella acticola

Class: Polyol metabolism. Proteins placed by automatic annotation (unreviewed entries).

Sub-pathway: sn-glycerol 3-phosphate from glycerol
Step 1 of 1: glycerol kinase (EC 2.7.1.30). Genes: glpK (PHACT_15535, A0A1E8CFW4)
  glycerol + ATP = sn-glycerol 3-phosphate + ADP + H(+) [RHEA:21644]
